Glycolysis / Gluconeogenesis - Shewanella halifaxensis
KEGG pathway shl00010
Organism: Shewanella halifaxensis (Prokaryotes > Bacteria > other Gammaproteobacteria > Shewanella)
The steps and any description are KEGG's general ones. This genome's genes are matched to them by orthology.
Class: Metabolism > Carbohydrate metabolism

Glycolysis is the process of converting glucose into pyruvate and generating small amounts of ATP (energy) and NADH (reducing power). It is a central pathway that produces important precursor metabolites: six-carbon compounds of glucose-6P and fructose-6P and three-carbon compounds of glycerone-P, glyceraldehyde-3P, glycerate-3P, phosphoenolpyruvate, and pyruvate. Acetyl-CoA, another important precursor metabolite, is produced by oxidative decarboxylation of pyruvate. When the enzyme genes of this pathway are examined in completely sequenced genomes, the reaction steps of three-carbon compounds from glycerone-P to pyruvate form a conserved core module, which is found in almost all organisms and which sometimes contains operon structures in bacterial genomes. Gluconeogenesis is a synthesis pathway of glucose from noncarbohydrate precursors. It is essentially a reversal of glycolysis with minor variations of alternative paths.

## Gluconeogenesis, oxaloacetate => fructose-6P (module M00003, complete in this genome)
Step 1: Oxaloacetate => Phosphoenolpyruvate. ATP + Oxaloacetate <=> ADP + Phosphoenolpyruvate + CO2 (R00341, EC 4.1.1.49). Catalysed by phosphoenolpyruvate carboxykinase (ATP): Shal_4178.
Step 2: Phosphoenolpyruvate <=> 2-Phospho-D-glycerate. 2-Phospho-D-glycerate <=> Phosphoenolpyruvate + H2O (R00658, EC 4.2.1.11). Catalysed by enolase 1/2/3: Shal_1222.
Step 3: 2-Phospho-D-glycerate <=> 3-Phospho-D-glycerate (R01518, EC 5.4.2.12). Catalysed by 2,3-bisphosphoglycerate-independent phosphoglycerate mutase: Shal_0043.
Step 4: 3-Phospho-D-glycerate <=> 3-Phospho-D-glyceroyl phosphate. ATP + 3-Phospho-D-glycerate <=> ADP + 3-Phospho-D-glyceroyl phosphate (R01512, EC 2.7.2.3). Catalysed by phosphoglycerate kinase: Shal_0846.
Step 5: 3-Phospho-D-glyceroyl phosphate <=> D-Glyceraldehyde 3-phosphate. D-Glyceraldehyde 3-phosphate + Orthophosphate + NAD+ <=> 3-Phospho-D-glyceroyl phosphate + NADH + H+ (R01061, EC 1.2.1.12). Catalysed by glyceraldehyde 3-phosphate dehydrogenase (phosphorylating): Shal_2076, Shal_2078.
Step 6: D-Glyceraldehyde 3-phosphate <=> Glycerone phosphate (R01015, EC 5.3.1.1). Catalysed by triosephosphate isomerase (TIM): Shal_3151.
Step 7: Glycerone phosphate + D-Glyceraldehyde 3-phosphate <=> D-Fructose 1,6-bisphosphate. D-Fructose 1,6-bisphosphate <=> Glycerone phosphate + D-Glyceraldehyde 3-phosphate (R01068, EC 4.1.2.13). Catalysed by fructose-bisphosphate aldolase, class II: Shal_0847.
Step 8: D-Fructose 1,6-bisphosphate => D-Fructose 6-phosphate. D-Fructose 1,6-bisphosphate + H2O <=> D-Fructose 6-phosphate + Orthophosphate (R00762, EC 3.1.3.11). Catalysed by fructose-1,6-bisphosphatase I: Shal_0784.

## Pyruvate oxidation, pyruvate => acetyl-CoA (module M00307, complete in this genome)
Step 1: Pyruvate + Thiamin diphosphate => 2-(alpha-Hydroxyethyl)thiamine diphosphate. Pyruvate + Thiamin diphosphate <=> 2-(alpha-Hydroxyethyl)thiamine diphosphate + CO2 (R00014, EC 1.2.4.1). Catalysed by pyruvate dehydrogenase E1 component: Shal_0476.
Step 2: 2-(alpha-Hydroxyethyl)thiamine diphosphate + Enzyme N6-(lipoyl)lysine <=> [Dihydrolipoyllysine-residue acetyltransferase] S-acetyldihydrolipoyllysine + Thiamin diphosphate (R03270, EC 1.2.4.1). Catalysed by pyruvate dehydrogenase E1 component: Shal_0476.
Step 3: [Dihydrolipoyllysine-residue acetyltransferase] S-acetyldihydrolipoyllysine <=> Acetyl-CoA + Enzyme N6-(dihydrolipoyl)lysine. Acetyl-CoA + Enzyme N6-(dihydrolipoyl)lysine <=> CoA + [Dihydrolipoyllysine-residue acetyltransferase] S-acetyldihydrolipoyllysine (R02569, EC 2.3.1.12). Catalysed by pyruvate dehydrogenase E2 component (dihydrolipoyllysine-residue acetyltransferase): Shal_0477.
  Alternative to steps 1-3: Pyruvate => Acetyl-CoA. Pyruvate + CoA + NAD+ <=> Acetyl-CoA + CO2 + NADH + H+ (R00209, EC 1.2.1.104). Catalysed by pyruvate dehydrogenase E1 component: Shal_0476; dihydrolipoyl dehydrogenase: Shal_0478; pyruvate dehydrogenase E2 component (dihydrolipoyllysine-residue acetyltransferase): Shal_0477. Alternatively: 2 Reduced ferredoxin + Acetyl-CoA + CO2 + 2 H+ <=> 2 Oxidized ferredoxin + Pyruvate + CoA (R01196, EC 1.2.7.1). Catalysed by pyruvate-ferredoxin/flavodoxin oxidoreductase: Shal_0641. Alternatively: Pyruvate + CoA + Oxidized flavodoxin <=> Acetyl-CoA + CO2 + Reduced flavodoxin (R10866, EC 1.2.8.1). Catalysed by pyruvate-ferredoxin/flavodoxin oxidoreductase: Shal_0641.
Step 4: Enzyme N6-(dihydrolipoyl)lysine <=> Enzyme N6-(lipoyl)lysine. Enzyme N6-(dihydrolipoyl)lysine + NAD+ <=> Enzyme N6-(lipoyl)lysine + NADH + H+ (R07618, EC 1.8.1.4). Catalysed by dihydrolipoyl dehydrogenase: Shal_0478.

## Glycolysis (Embden-Meyerhof pathway), glucose => pyruvate (module M00001, partly present)
Step 1: alpha-D-Glucose => alpha-D-Glucose 6-phosphate. Reaction R01786 or R02189 or R09085. No gene is listed for this step.
Step 2: alpha-D-Glucose 6-phosphate <=> D-Fructose 6-phosphate (R13199, EC 5.3.1.9). Catalysed by glucose-6-phosphate isomerase: Shal_1121.
Step 3: D-Fructose 6-phosphate => D-Fructose 1,6-bisphosphate. Reaction R00756 or R05805. No gene is listed for this step.
Step 4: D-Fructose 1,6-bisphosphate <=> Glycerone phosphate + D-Glyceraldehyde 3-phosphate. Reaction R01068 (Shal_0847), as in step 7 of module M00003.
Step 5: Glycerone phosphate <=> D-Glyceraldehyde 3-phosphate. Reaction R01015 (Shal_3151), as in step 6 of module M00003.
Step 6: D-Glyceraldehyde 3-phosphate <=> 3-Phospho-D-glyceroyl phosphate. Reaction R01061 (Shal_2076, Shal_2078), as in step 5 of module M00003.
Step 7: 3-Phospho-D-glyceroyl phosphate <=> 3-Phospho-D-glycerate. Reaction R01512 (Shal_0846), as in step 4 of module M00003.
Step 8: 3-Phospho-D-glycerate <=> 2-Phospho-D-glycerate. Reaction R01518 (Shal_0043), as in step 3 of module M00003.
Step 9: 2-Phospho-D-glycerate <=> Phosphoenolpyruvate. Reaction R00658 (Shal_1222), as in step 2 of module M00003.
Step 10: Phosphoenolpyruvate => Pyruvate. ATP + Pyruvate <=> ADP + Phosphoenolpyruvate (R00200, EC 2.7.1.40). Catalysed by pyruvate kinase: Shal_1947.

## Further reactions
  alpha-D-Glucose <=> beta-D-Glucose (R01602, EC 5.1.3.3). Catalysed by aldose 1-epimerase: Shal_0664.
  alpha-D-Glucose 6-phosphate <=> beta-D-Glucose 6-phosphate (R02739, EC 5.1.3.15, 5.3.1.9). Catalysed by glucose-6-phosphate 1-epimerase: Shal_2435; glucose-6-phosphate isomerase: Shal_1121.
  alpha-D-Glucose 6-phosphate <=> beta-D-Fructose 6-phosphate (R02740, EC 5.3.1.9). Catalysed by glucose-6-phosphate isomerase: Shal_1121.
  Pyruvate <=> Phosphoenolpyruvate. ATP + Pyruvate + H2O <=> AMP + Phosphoenolpyruvate + Orthophosphate (R00199, EC 2.7.9.2). Catalysed by pyruvate, water dikinase: Shal_1705.
  Acetate => Acetyl-CoA. ATP + Acetate + CoA <=> AMP + Diphosphate + Acetyl-CoA (R00235, EC 6.2.1.1). Catalysed by acetyl-CoA synthetase: Shal_1697.
  Acetaldehyde <=> Acetate. Acetaldehyde + NADP+ + H2O <=> Acetate + NADPH + H+ (R00711, EC 1.2.1.-). Catalysed by aldehyde dehydrogenase: Shal_0328.
  Ethanol <=> Acetaldehyde. Ethanol + NAD+ <=> Acetaldehyde + NADH + H+ (R00754, EC 1.1.1.1). Catalysed by S-(hydroxymethyl)glutathione dehydrogenase / alcohol dehydrogenase: Shal_3111, Shal_4033; acetaldehyde dehydrogenase / alcohol dehydrogenase: Shal_2250; alcohol dehydrogenase: Shal_1196, Shal_0083, Shal_4036.
  D-Glucose 1-phosphate <=> alpha-D-Glucose 6-phosphate (R00959, EC 5.4.2.2). Catalysed by phosphoglucomutase: Shal_2238.
  D-Glucose => alpha-D-Glucose 6-phosphate. Protein N(pi)-phospho-L-histidine + D-Glucose <=> Protein histidine + alpha-D-Glucose 6-phosphate (R02738, EC 2.7.1.199). Catalysed by sugar PTS system EIIA component: Shal_2308.
  Salicin => Salicin 6-phosphate. Protein N(pi)-phospho-L-histidine + Salicin <=> Protein histidine + Salicin 6-phosphate (R04394, EC 2.7.1.-). Catalysed by sugar PTS system EIIA component: Shal_2308.
  Arbutin => Arbutin 6-phosphate. Protein N(pi)-phospho-L-histidine + Arbutin <=> Protein histidine + Arbutin 6-phosphate (R05132, EC 2.7.1.-). Catalysed by sugar PTS system EIIA component: Shal_2308.

## Compounds on the reference map, across all species
Pyruvate; Acetyl-CoA; D-Glucose; Acetate; Oxaloacetate; Thiamin diphosphate; Phosphoenolpyruvate; Acetaldehyde; D-Fructose 6-phosphate; D-Glucose 1-phosphate; Glycerone phosphate; D-Glyceraldehyde 3-phosphate; (S)-Lactate; 3-Phospho-D-glycerate; beta-D-Glucose; 3-Phospho-D-glyceroyl phosphate; alpha-D-Glucose; D-Fructose 1,6-bisphosphate; Ethanol; 2-Phospho-D-glycerate; alpha-D-Glucose 6-phosphate; 2,3-Bisphospho-D-glycerate; beta-D-Glucose 6-phosphate; Salicin; 2-(alpha-Hydroxyethyl)thiamine diphosphate; Arbutin; Arbutin 6-phosphate; Salicin 6-phosphate; Enzyme N6-(lipoyl)lysine; Enzyme N6-(dihydrolipoyl)lysine; [Dihydrolipoyllysine-residue acetyltransferase] S-acetyldihydrolipoyllysine

## Modules complete in this genome
  Glycolysis, core module involving three-carbon compounds (M00002)
  Gluconeogenesis, oxaloacetate => fructose-6P (M00003)
  Pyruvate oxidation, pyruvate => acetyl-CoA (M00307)

## Related pathways
  Citrate cycle (TCA cycle); Pentose phosphate pathway; Starch and sucrose metabolism; Pyruvate metabolism; Propanoate metabolism; Carbon fixation by Calvin cycle
